Organism: Anthoceros agrestis
Source: MapMan bin assignment (PLAZA 5.0)

Methyl-tetrahydrofolate-dependent synthase (1):
AagrBONN_evm.TU.Sc2ySwM_228.2404

Cobalamine-dependent synthase (1):
AagrBONN_evm.TU.Sc2ySwM_228.5027

MapMan bin: Amino acid metabolism > biosynthesis > aspartate family > aspartate-derived amino acids > methionine > L-homocysteine S-methyltransferase activities
Identifier: 4.1.2.2.6.2
Parent bin: Amino acid metabolism > biosynthesis > aspartate family > aspartate-derived amino acids > methionine
Child terms with annotated genes: Amino acid metabolism > biosynthesis > aspartate family > aspartate-derived amino acids > methionine > L-homocysteine S-methyltransferase activities > methyl-tetrahydrofolate-dependent methionine synthase (1); Amino acid metabolism > biosynthesis > aspartate family > aspartate-derived amino acids > methionine > L-homocysteine S-methyltransferase activities > cobalamine-dependent methionine synthase (1)
